Alpha-ribazole biosynthesis in Peptostreptococcus russellii

Class: Nucleoside biosynthesis. Proteins placed by automatic annotation (unreviewed entries).

Sub-pathway: alpha-ribazole from 5,6-dimethylbenzimidazole
Step 1 of 2: nicotinate-nucleotide--dimethylbenzimidazole phosphoribosyltransferase (EC 2.4.2.21). Genes: cobT (SAMN05216454_104142, A0A1H8GZI5), cobT (UF10_08185, A0A2P7PYP9)
  5,6-dimethylbenzimidazole + nicotinate beta-D-ribonucleotide = alpha-ribazole 5'-phosphate + nicotinate + H(+) [RHEA:11196]
